Pathway: Bacterial secretion system - Clostridium chauvoei
KEGG pathway cchv03070
Organism: Clostridium chauvoei (Prokaryotes > Bacteria > Clostridia > Clostridium)
Projected from a reference pathway through KEGG orthologs, so not all of it need apply to this organism.
Class: Environmental Information Processing > Membrane transport

Gram-negative bacteria secrete a wide range of proteins whose functions include biogenesis of organelles, such as pilli and flagella, nutrient acquisition, virulence, and efflux of drugs and other toxins. Six distinct secretion systems have been shown to mediate protein export through the inner and outer membranes of Gram-negative bacteria. These pathways are highly conserved throughout the Gram-negative bacterial species. In Gram-positive bacteria, secreted proteins are commonly translocated across the single membrane by the Sec pathway or the two-arginine (Tat) pathway.

Genes:
* BTM20_08870: protein-export membrane protein SecD [K03072]
* BTM20_08865: protein-export membrane protein SecF [K03074]
* BTM20_01095: preprotein translocase subunit SecE [K03073]
* BTM20_11260: preprotein translocase subunit SecG [K03075]
* BTM20_01260: preprotein translocase subunit SecY [K03076]
* BTM20_08880: preprotein translocase subunit YajC [K03210]
* BTM20_11300: preprotein translocase subunit YajC [K03210]
* BTM20_13460: membrane protein insertase YidC [K03217]
* secA (BTM20_11975): preprotein translocase subunit SecA [K03070; EC 7.4.2.8]
* BTM20_06710: signal recognition particle-docking protein FtsY [K03110]
* BTM20_06720: signal recognition particle protein [K03106; EC 3.6.5.4]
